Caffeine metabolism - Bos mutus (wild yak)
KEGG pathway bom00232
Organism: Bos mutus (wild yak) (Eukaryotes > Animals > Mammals > Artiodactyla)
Genes are placed on KEGG's reference pathway by orthology. The organism may not use every step.
Class: Metabolism > Biosynthesis of other secondary metabolites

[Reactions]
* Caffeine => 1,7-Dimethylxanthine. Caffeine + NADPH + Oxygen + H+ <=> 1,7-Dimethylxanthine + NADP+ + Formaldehyde + H2O (R07939, EC 1.14.14.1). Catalysed by cytochrome P450 family 1 subfamily A2: CYP1A2 (102280158).
* 1-Methylxanthine => 1-Methyluric acid. 1-Methylxanthine + H2O + Oxygen <=> 1-Methyluric acid + Hydrogen peroxide (R07942, EC 1.17.3.2). Catalysed by xanthine dehydrogenase/oxidase: XDH (102264420).
* 1,3,7-Trimethyluric acid => 3,6,8-Trimethylallantoin. 1,3,7-Trimethyluric acid + Oxygen + 2 H2O <=> 3,6,8-Trimethylallantoin + CO2 + Hydrogen peroxide (R07981, EC 1.7.3.3). Catalysed by urate oxidase: 102267915.
* 1,7-Dimethylxanthine <=> 5-Acetylamino-6-formylamino-3-methyluracil (R07940, EC 2.3.1.5). Catalysed by arylamine N-acetyltransferase: NAT1 (102275700).
* 1,7-Dimethylxanthine <=> 1-Methylxanthine (R07943, EC 1.14.14.1). Catalysed by cytochrome P450 family 1 subfamily A2: CYP1A2.
* 1,7-Dimethylxanthine <=> 1,7-Dimethyluric acid (R07945, EC 1.14.14.1). Catalysed by cytochrome P450 family 1 subfamily A2: CYP1A2.
* 1,7-Dimethylxanthine => 1,7-Dimethyluric acid. 1,7-Dimethylxanthine + Oxygen + H2O <=> 1,7-Dimethyluric acid + Hydrogen peroxide (R07977, EC 1.17.3.2). Catalysed by xanthine dehydrogenase/oxidase: XDH.
* Theobromine => 3,7-Dimethyluric acid. Theobromine + H2O + Oxygen <=> 3,7-Dimethyluric acid + Hydrogen peroxide (R07978, EC 1.17.3.2). Catalysed by xanthine dehydrogenase/oxidase: XDH.
* 7-Methylxanthine => 7-Methyluric acid. 7-Methylxanthine + Oxygen + H2O <=> 7-Methyluric acid + Hydrogen peroxide (R07979, EC 1.17.3.2). Catalysed by xanthine dehydrogenase/oxidase: XDH.
